Organism: Pedobacter changchengzhani. Proteins placed by automatic annotation (unreviewed entries).

Sub-pathway: CDP-diacylglycerol from sn-glycerol 3-phosphate
Step 3 of 3: phosphatidate cytidylyltransferase (EC 2.7.7.41). Genes: EZJ43_04660 (A0A4R5MNP7)
  a 1,2-diacyl-sn-glycero-3-phosphate + CTP + H(+) = a CDP-1,2-diacyl-sn-glycerol + diphosphate [RHEA:16229]

Pathway: CDP-diacylglycerol biosynthesis (phospholipid metabolism) in Pedobacter changchengzhani.
